MapMan bin: Solute transport > channels > MCU calcium uniporter complex > regulator component MICU
Species: Malus domestica
Database: MapMan bin assignment (PLAZA 5.0)
Identifier: 24.3.15.2
Parent bin: Solute transport > channels > MCU calcium uniporter complex

Genes assigned to this bin (3):
- MD02G1018100
- MD08G1152800
- MD15G1129400
